Malonyl-CoA biosynthesis in Treponema vincentii F0403

Class: Lipid metabolism. Proteins placed by automatic annotation (unreviewed entries).

Sub-pathway: malonyl-CoA from acetyl-CoA
Step 1 of 1: acetyl-CoA carboxytransferase (EC 2.1.3.15). Genes: accD (HMPREF1222_01056, S3L9V7), accA (HMPREF1222_01057, S3MDV3)
  N(6)-carboxybiotinyl-L-lysyl-[protein] + acetyl-CoA = N(6)-biotinyl-L-lysyl-[protein] + malonyl-CoA [RHEA:54728]
